Hedgehog signaling pathway - fly - Bombyx mori (domestic silkworm)
KEGG pathway bmor04341
Organism: Bombyx mori (domestic silkworm) (Eukaryotes > Animals > Insects > Lepidoptera)
Projected from a reference pathway through KEGG orthologs, so not all of it need apply to this organism.
Class: Environmental Information Processing > Signal transduction

Interactions and regulation (reference wiring, genes placed by orthology):
  Key: -> activation, -| inhibition, => induced expression, =| repressed expression, --- binding, -+- dissociation, ..> indirect effect, -/- lost interaction, ... state change.
  hh --- boi
  hh -> ptc (binding/association)
  boi --- ptc
  Su(fu) --- ci/119630800 [CI]
  cos --- ci/119630800 [CI]; fu; Pka-C1 group (Pka-C1, 101736532 [PKA], 101736275 [PKA], 101740078 [PKA]); CKIalpha/gish/dco; sgg
  sgg -> ci/119630800 [CI] (phosphorylation)
  CKIalpha/gish/dco -> ci/119630800 [CI] (phosphorylation)
  Pka-C1 group -> ci/119630800 [CI] (phosphorylation)
  Smurf -> ptc
  fu -| Su(fu)
  fu -> cos; ci/119630800 [CI] (phosphorylation)
  Su(fu) -| ci/119630800 [CI]
  The complex of slmb + Cul1 + SkpA + Roc1a ubiquitinates ci/119630800 [CI]
  ci/119630800 [CI] =| rdx group (rdx, 101737144 [SPOP], 101745289 [SPOP], 101745828 [SPOP]); ptc; dpp; Inv/101739896 [EN]
  The complex of Cul3 + rdx group ubiquitinates ci/119630800 [CI]
  ci/119630800 [CI] => rdx group; ptc; dpp; Inv/101739896 [EN]

Genes:
  ptc (101743039): protein patched [K06225]
  cos (101744135): kinesin-like protein costa [K06227]
  fu (101740993): serine/threonine-protein kinase fused [K06228; EC 2.7.11.1]
  101736532: cAMP-dependent protein kinase catalytic subunit alpha [K04345; EC 2.7.11.11]
  101736275: cAMP-dependent protein kinase catalytic subunit alpha [K04345; EC 2.7.11.11]
  Pka-C1 (100101210): cAMP-dependent protein kinase C1 [K04345; EC 2.7.11.11]
  101740078: cAMP-dependent protein kinase catalytic subunit alpha-like [K04345; EC 2.7.11.11]
  CKIalpha (692729): casein kinase I alpha [K08957; EC 2.7.11.1]
  gish (101739040): casein kinase I isoform X1 [K08958; EC 2.7.11.1]
  dco (692728): double-time protein [K08960; EC 2.7.11.1]
  sgg (100862751): glycogen synthase kinase-3 beta isoform X6 [K03083; EC 2.7.11.26]
  ci (692674): transcriptional activator cubitus interruptus [K16799]
  119630800: transcriptional activator cubitus interruptus-like [K16799]
  Su(fu) (101746466): suppressor of fused homolog [K06229]
  slmb (101738795): beta-TrCP isoform X1 [K03362]
  Cul1 (101735981): cullin-1 [K03347]
  SkpA (733106): S-phase kinase-associated protein [K03094]
  Roc1a (692971): ring box protein [K03868; EC 2.3.2.32]
  rdx (101742384): speckle-type POZ protein isoform X3 [K10523]
  101737144: speckle-type POZ protein-like [K10523]
  101745289: BTB/POZ and MATH domain-containing protein 2 [K10523]
  101745828: BTB/POZ domain-containing protein At1g21780 [K10523]
  dpp (100270781): decapentaplegic precursor [K04662]
  Inv (693024): homeobox protein invected [K09319]
  101739896: segmentation polarity homeobox protein engrailed [K09319]
  hh (101741481): desert hedgehog protein B [K06224]
  rasp (105842186): protein-cysteine N-palmitoyltransferase Rasp [K24678; EC 2.3.1.-]
  disp (101746020): protein dispatched isoform X1 [K24680]
  boi (101739270): interference hedgehog isoform X1 [K20245]
  Smurf (100272227): E3 ubiquitin-protein ligase SMURF2 [K04678; EC 2.3.2.26]
  Gprk2 (101747093): G protein-coupled receptor kinase 2 isoform X1 [K08291; EC 2.7.11.16]
  Cul3 (101746317): cullin-3-A isoform X1 [K03869]
